TCA cycle, glyoxylate bypass in Delftia acidovorans SPH-1

Genome GCF_000018665.1 (Betaproteobacteria); 2 of 2 orthologous groups present.

- AceA, Isocitrate lyase (COG2224; EC 4.1.3.1): DACI_RS23235 (WP_013801675.1, 443 aa)
- AceB, Malate synthase (COG2225; EC 2.3.3.9): DACI_RS03395 (WP_012202597.1, 730 aa)
